Organism: Allium sativum
Source: MapMan bin assignment (PLAZA 5.0)

Genes assigned to this bin (14):
Asa7G02346, Asa4G00464, Asa4G01354, Asa3G03645, Asa1G00974, Asa6G05843, Asa3G03808, Asa5G06050, Asa5G04858, Asa3G02080, Asa3G04761, Asa4G06057, Asa8G02992, Asa5G02931

MapMan bin: Cell cycle organisation > cytokinesis > endoplasmic reticulum (ER) reorganisation > ER-associated protein (Reticulon)
Identifier: 13.4.5.1
Parent bin: Cell cycle organisation > cytokinesis > endoplasmic reticulum (ER) reorganisation
